# RNA processing > pre-mRNA splicing

Organism: Aquilegia oxysepala
Source: MapMan bin assignment (PLAZA 5.0)

RNA processing > pre-mRNA splicing > U2-type-intron-specific major spliceosome (77):
Aqoxy180s006, Aqoxy1G00259, Aqoxy1G00640, Aqoxy1G00798, Aqoxy1G00953, Aqoxy1G00994, Aqoxy1G00997, Aqoxy1G01000, Aqoxy1G01024, Aqoxy1G01543, Aqoxy1G01641, Aqoxy1G01843, Aqoxy1G01978, Aqoxy1G02543, Aqoxy1G03248, Aqoxy2G00351, Aqoxy2G00401, Aqoxy2G00402, Aqoxy2G00839, Aqoxy2G00855, Aqoxy2G01428, Aqoxy2G01430, Aqoxy2G01520, Aqoxy2G01527, Aqoxy2G01568,
Aqoxy2G01650, Aqoxy2G03146, Aqoxy2G03747, Aqoxy2G03921, Aqoxy2G04103, Aqoxy2G04143, Aqoxy385s001, Aqoxy3G00063, Aqoxy3G01420, Aqoxy3G01715, Aqoxy3G02484, Aqoxy3G02504, Aqoxy3G02657, Aqoxy3G02968, Aqoxy3G02990_Aqoxy3G02991, Aqoxy3G03781, Aqoxy3G03805, Aqoxy3G03900, Aqoxy3G04280, Aqoxy4G02180, Aqoxy4G02482, Aqoxy4G02524, Aqoxy4G02565, Aqoxy4G03253, Aqoxy5G00583,
Aqoxy5G00733, Aqoxy5G00737, Aqoxy5G00765, Aqoxy5G01269, Aqoxy5G01657, Aqoxy5G01673, Aqoxy5G01678, Aqoxy5G02841, Aqoxy5G03555, Aqoxy5G03774, Aqoxy5G03819, Aqoxy6G00025, Aqoxy6G01047, Aqoxy6G02460, Aqoxy6G02479, Aqoxy6G02485, Aqoxy6G03040, Aqoxy7G00376, Aqoxy7G00756, Aqoxy7G00827, Aqoxy7G01221, Aqoxy7G01746, Aqoxy7G01777, Aqoxy7G02303, Aqoxy7G03025,
Aqoxy7G03347, Aqoxy7G03613

RNA processing > pre-mRNA splicing > U1/U2/U4/U5-associated Sm accessory ribonucleoprotein complex (7):
Aqoxy1G00534, Aqoxy2G01107, Aqoxy2G04061, Aqoxy5G00757, Aqoxy5G01037, Aqoxy6G02091, Aqoxy7G03056

RNA processing > pre-mRNA splicing > U6-associated LSm accessory ribonucleoprotein complex (10):
Aqoxy1G00374, Aqoxy2G02974, Aqoxy2G03235, Aqoxy3G00031, Aqoxy5G00738, Aqoxy5G02098, Aqoxy5G03601_Aqoxy5G03602, Aqoxy5G03981, Aqoxy6G00475, Aqoxy7G01015

RNA processing > pre-mRNA splicing > U12-type-intron-specific minor spliceosome (16):
Aqoxy3G00498, Aqoxy113s003, Aqoxy2G01466, Aqoxy6G00043, Aqoxy7G02723, Aqoxy3G01083, Aqoxy2G02389, Aqoxy7G02724, Aqoxy7G02722, Aqoxy6G01904, Aqoxy6G02072, Aqoxy2G02591, Aqoxy6G02574, Aqoxy2G04022, Aqoxy4G00797, Aqoxy2G04112

RNA processing > pre-mRNA splicing > spliceosome-associated non-snRNP MOS4-associated complex (MAC) (29):
Aqoxy1G00721 Aqoxy1G01865 Aqoxy1G02056 Aqoxy1G04161 Aqoxy263s003 Aqoxy263s004 Aqoxy2G03659 Aqoxy2G03744 Aqoxy2G04091 Aqoxy3G00393 Aqoxy3G00431 Aqoxy3G02662 Aqoxy3G02980 Aqoxy3G03882 Aqoxy3G03884 Aqoxy3G03983 Aqoxy3G03984 Aqoxy3G04201 Aqoxy4G02846 Aqoxy5G00755 Aqoxy5G02588 Aqoxy5G03604 Aqoxy5G04153 Aqoxy5G04375 Aqoxy6G00053
Aqoxy7G00153 Aqoxy7G00721 Aqoxy7G02572 Aqoxy7G03800

RNA processing > pre-mRNA splicing > spliceosome-associated non-snRNP factor activities (29):
Aqoxy1G00438, Aqoxy1G01999, Aqoxy2G02150, Aqoxy2G02953, Aqoxy2G03159_Aqoxy2G03160, Aqoxy3G00326, Aqoxy3G00632, Aqoxy3G00769, Aqoxy3G00770, Aqoxy3G00966, Aqoxy3G03031, Aqoxy3G03436, Aqoxy4G01060, Aqoxy4G03099, Aqoxy5G00246, Aqoxy5G00595, Aqoxy5G00749, Aqoxy5G04190, Aqoxy5G04205, Aqoxy5G04321, Aqoxy5G04337, Aqoxy6G02713, Aqoxy7G00036, Aqoxy7G00037, Aqoxy7G00447,
Aqoxy7G00448, Aqoxy7G00451, Aqoxy7G02485, Aqoxy7G04005

RNA processing > pre-mRNA splicing > spliceosome assembly and disassembly (26):
Aqoxy7G03705, Aqoxy7G01292, Aqoxy6G00799, Aqoxy6G01663, Aqoxy5G02943, Aqoxy2G02659, Aqoxy4G01605, Aqoxy3G02568, Aqoxy2G01512, Aqoxy3G03672, Aqoxy5G00675, Aqoxy4G02207, Aqoxy2G02017, Aqoxy3G02608, Aqoxy2G00163, Aqoxy3G02527, Aqoxy2G00924, Aqoxy5G04052, Aqoxy7G03298, Aqoxy3G03623, Aqoxy1G02234, Aqoxy3G03585, Aqoxy5G02706, Aqoxy1G00504, Aqoxy6G01562,
Aqoxy3G00377

RNA processing > pre-mRNA splicing > intron-lariat-RNA degrading (3):
Aqoxy1G00870 Aqoxy4G02579 Aqoxy5G01951

Identifier: 16.2
Parent bin: RNA processing
Child terms with annotated genes: RNA processing > pre-mRNA splicing > U2-type-intron-specific major spliceosome (77); RNA processing > pre-mRNA splicing > U1/U2/U4/U5-associated Sm accessory ribonucleoprotein complex (7); RNA processing > pre-mRNA splicing > U6-associated LSm accessory ribonucleoprotein complex (10); RNA processing > pre-mRNA splicing > U12-type-intron-specific minor spliceosome (16); RNA processing > pre-mRNA splicing > spliceosome-associated non-snRNP MOS4-associated complex (MAC) (29); RNA processing > pre-mRNA splicing > spliceosome-associated non-snRNP factor activities (29); RNA processing > pre-mRNA splicing > spliceosome assembly and disassembly (26); RNA processing > pre-mRNA splicing > intron-lariat-RNA degrading (3)
